Pathway: Ubiquinone and other terpenoid-quinone biosynthesis - Cyphomyrmex costatus
KEGG pathway ccoa00130
Organism: Cyphomyrmex costatus (Eukaryotes > Animals > Insects > Hymenoptera)
Projected from a reference pathway through KEGG orthologs, so not all of it need apply to this organism.
Only part of this genome's gene assignments is listed here.
Class: Metabolism > Metabolism of cofactors and vitamins

Ubiquinone (UQ), also called coenzyme Q, and plastoquinone (PQ) are electron carriers in oxidative phosphorylation and photosynthesis, respectively. The quinoid nucleus of ubiquinone is derived from the shikimate pathway; 4-hydroxybenzoate is directly formed from chorismate in bacteria, while it can be formed from either chorismate or tyrosine in yeast. The following biosynthesis of terpenoid moiety involves reactions of prenylation, decarboxylation, and three hydroxylations alternating with three methylations. The order of these reactions are somewhat different between bacteria and yeast. Phylloquinone (vitamin K1), menaquinone (vitamin K2), and tocopherol (vitamin E) are fat-soluble vitamins. Phylloquinone is a compound present in all photosynthetic plants serving as a cofactor for photosystem I-mediated electron transport. Menaquinone is an obligatory component of the electron-transfer pathway in bacteria.

Ubiquinone biosynthesis, eukaryotes, 4-hydroxybenzoate + polyprenyl-PP => ubiquinone (module M00128, partly present):
1) 4-Hydroxybenzoate + all-trans-Polyprenyl diphosphate => 4-Hydroxy-3-polyprenylbenzoate. all-trans-Polyprenyl diphosphate + 4-Hydroxybenzoate <=> 4-Hydroxy-3-polyprenylbenzoate + Diphosphate (R05000, EC 2.5.1.39). Catalysed by 4-hydroxybenzoate polyprenyltransferase: Coq2 (108783428).
2) 4-Hydroxy-3-polyprenylbenzoate => 3,4-Dihydroxy-5-polyprenylbenzoate. Reaction R08770.
3) 3,4-Dihydroxy-5-polyprenylbenzoate => 3-Methoxy-4-hydroxy-5-polyprenylbenzoate. 3,4-Dihydroxy-5-polyprenylbenzoate + S-Adenosyl-L-methionine <=> 3-Methoxy-4-hydroxy-5-polyprenylbenzoate + S-Adenosyl-L-homocysteine (R08771, EC 2.1.1.114). Catalysed by polyprenyldihydroxybenzoate methyltransferase / 3-demethylubiquinol 3-O-methyltransferase: 108783629.
4) 3-Methoxy-4-hydroxy-5-polyprenylbenzoate => 2-Polyprenyl-6-methoxyphenol. Reaction R08772.
5) 2-Polyprenyl-6-methoxyphenol => 2-Methoxy-6-all-trans-polyprenyl-1,4-benzoquinol. Reaction R13426.
6) 2-Methoxy-6-all-trans-polyprenyl-1,4-benzoquinol => 5-Methoxy-2-methyl-3-(all-trans-polyprenyl)benzene-1,4-diol. S-Adenosyl-L-methionine + 2-Methoxy-6-all-trans-polyprenyl-1,4-benzoquinol <=> S-Adenosyl-L-homocysteine + 5-Methoxy-2-methyl-3-(all-trans-polyprenyl)benzene-1,4-diol (R09737, EC 2.1.1.201). Catalysed by 2-methoxy-6-polyprenyl-1,4-benzoquinol methylase: Coq5 (108772444).
7) 5-Methoxy-2-methyl-3-(all-trans-polyprenyl)benzene-1,4-diol <=> 2-Polyprenyl-3-methyl-6-methoxy-1,4-benzoquinone. Reaction R13456.
8) 2-Polyprenyl-3-methyl-6-methoxy-1,4-benzoquinone => 2-Polyprenyl-3-methyl-5-hydroxy-6-methoxy-1,4-benzoquinone. 2-Polyprenyl-3-methyl-6-methoxy-1,4-benzoquinone + NADH + Oxygen <=> 2-Polyprenyl-3-methyl-5-hydroxy-6-methoxy-1,4-benzoquinone + NAD+ + H2O (R13408, EC 1.14.13.253). Catalysed by 3-demethoxyubiquinone 3-hydroxylase (NADH): Coq7 (108773136).
9) 2-Polyprenyl-3-methyl-5-hydroxy-6-methoxy-1,4-benzoquinone <=> Ubiquinone. 2-Polyprenyl-3-methyl-5-hydroxy-6-methoxy-1,4-benzoquinone + S-Adenosyl-L-methionine <=> Ubiquinone + S-Adenosyl-L-homocysteine (R08781, EC 2.1.1.64). Catalysed by polyprenyldihydroxybenzoate methyltransferase / 3-demethylubiquinol 3-O-methyltransferase: 108783629.

Further reactions:
- Phylloquinol => Vitamin K1 epoxide. Gla protein + Vitamin K1 epoxide + H2O <=> Gla protein precursor + Phylloquinol + CO2 + Oxygen (R05144, EC 4.1.1.90). Catalysed by vitamin K-dependent gamma-carboxylase: GC (108779205).
- Vitamin K1 epoxide => Phylloquinone. Phylloquinone + Oxidized dithiothreitol + H2O <=> Vitamin K1 epoxide + Dithiothreitol (R03511, EC 1.17.4.4). Catalysed by vitamin-K-epoxide reductase (warfarin-sensitive): Vkor (108780284).
- Menaquinol => 2,3-Epoxymenaquinone. 2,3-Epoxymenaquinone + Gla protein + H2O <=> Menaquinol + Gla protein precursor + CO2 + Oxygen (R09991, EC 4.1.1.90). Catalysed by vitamin K-dependent gamma-carboxylase: GC.
- 2,3-Epoxymenaquinone => Menaquinone. 2,3-Epoxymenaquinone + Dithiothreitol <=> Menaquinone + Oxidized dithiothreitol + H2O (R09992, EC 1.17.4.4). Catalysed by vitamin-K-epoxide reductase (warfarin-sensitive): Vkor.
- L-Tyrosine => 3-(4-Hydroxyphenyl)pyruvate. L-Tyrosine + 2-Oxoglutarate <=> 3-(4-Hydroxyphenyl)pyruvate + L-Glutamate (R00734, EC 2.6.1.5). Catalysed by tyrosine aminotransferase: Tat (108775641).
- 2-Hexaprenyl-3-methyl-5-hydroxy-6-methoxy-1,4-benzoquinone => Ubiquinone. 2-Hexaprenyl-3-methyl-5-hydroxy-6-methoxy-1,4-benzoquinone + S-Adenosyl-L-methionine <=> Ubiquinone-6 + S-Adenosyl-L-homocysteine (R02175, EC 2.1.1.64). Catalysed by polyprenyldihydroxybenzoate methyltransferase / 3-demethylubiquinol 3-O-methyltransferase: 108783629.
- S-Adenosyl-L-methionine + 3-Demethylubiquinone-9 <=> S-Adenosyl-L-homocysteine + Ubiquinone-9 (R07235, EC 2.1.1.64). Catalysed by polyprenyldihydroxybenzoate methyltransferase / 3-demethylubiquinol 3-O-methyltransferase: 108783629.
- 2-Polyprenyl-6-methoxy-1,4-benzoquinone + S-Adenosyl-L-methionine <=> 2-Polyprenyl-3-methyl-6-methoxy-1,4-benzoquinone + S-Adenosyl-L-homocysteine (R08774). Catalysed by 2-methoxy-6-polyprenyl-1,4-benzoquinol methylase: Coq5.
